MapMan bin: Protein translocation > nucleus > nucleocytoplasmic transport > nuclear pore complex (NPC) > linker subcomplex
Species: Magnolia biondii
Database: MapMan bin assignment (PLAZA 5.0)
Identifier: 23.5.1.1.3
Parent bin: Protein translocation > nucleus > nucleocytoplasmic transport > nuclear pore complex (NPC)
Child terms with annotated genes: Protein translocation > nucleus > nucleocytoplasmic transport > nuclear pore complex (NPC) > linker subcomplex > scaffold nucleoporin (NUP93) (2)

Protein translocation > nucleus > nucleocytoplasmic transport > nuclear pore complex (NPC) > linker subcomplex > scaffold nucleoporin (NUP93) (2):
- MBI13_g36804_MAGBIO
- MBI13_g36815_MAGBIO
